Organism: Ostreococcus lucimarinus
Source: MapMan bin assignment (Mercator4 X4, Ensembl Plants 39)

Membrane-associated (1):
OSTLU_35795

Soluble (1):
OSTLU_5107

MapMan bin: Nucleotide metabolism > purines > salvage pathway > AMP deaminase activities
Identifier: 6.1.4.4
Parent bin: Nucleotide metabolism > purines > salvage pathway
Child terms with annotated genes: Nucleotide metabolism > purines > salvage pathway > AMP deaminase activities > membrane-associated AMP deaminase (1); Nucleotide metabolism > purines > salvage pathway > AMP deaminase activities > soluble AMP deaminase (1)
